Staphylococcus schleiferi IVB6176

Carbohydrate-active enzymes of this genome, by CAZy family (locus or protein name [GenBank protein]).
Taxonomy ID: 1295
Lineage: cellular organisms; Bacteria; Bacillati; Bacillota; Bacilli; Caryophanales; Staphylococcaceae; Staphylococcus
Glycoside Hydrolases (GH) in 18 proteins; GlycosylTransferases (GT) in 22 proteins; Carbohydrate Esterases (CE) in 1 proteins; Carbohydrate-Binding Modules (CBM) in 6 proteins

GH1 (2): MUA72_06805 (LacG) [UXR60896.1]; MUA72_00790 [UXR62029.1]
GH5 (1): MUA72_00730 [UXR62017.1]
GH13 (1): MUA72_11560 [UXR63070.1]
GH32 (2): MUA72_03975 [UXR62614.1]; MUA72_00235 [UXR61924.1]
GH33 (1): MUA72_04295 (fragment) [UXR62675.1]
GH35 (1): MUA72_00895 [UXR62048.1]
GH46 (1): MUA72_00725 [UXR62016.1]
GH73 (4): MUA72_01625 [UXR62185.1]; MUA72_02745 [UXR62395.1]; MUA72_08505 [UXR61213.1]; MUA72_05005 [UXR62781.1]
GH101 (1): MUA72_00870 [UXR62043.1]
GH170 (1): MUA72_00545 [UXR61981.1]
GHnc (2): MUA72_09470 [UXR61387.1]; MUA72_01900 [UXR62239.1]
GT2 (4): MUA72_10300 [UXR61544.1]; MUA72_01685 [UXR62197.1]; MUA72_08460 [UXR61205.1]; MUA72_01680 [UXR62196.1]
GT4 (8): MUA72_02395 [UXR62332.1]; MUA72_06495 (BshA) [UXR60838.1]; MUA72_08455 [UXR61204.1]; MUA72_08385 [UXR61192.1]; MUA72_08430 [UXR61199.1]; MUA72_01415 [UXR62147.1]; MUA72_01230 (GtfA) [UXR62110.1]; MUA72_08470 [UXR61207.1]
GT8 (1): MUA72_01235 (GtfB) [UXR62111.1]
GT26 (1): MUA72_10685 [UXR63059.1]
GT28 (2): MUA72_06655 [UXR60866.1]; MUA72_08980 [UXR61297.1]
GT51 (3): MUA72_06535 [UXR60846.1]; MUA72_04385 (SgtB) [UXR62693.1]; MUA72_05215 [UXR62820.1]
GT119 (2): MUA72_08115 [UXR61141.1]; MUA72_03770 [UXR62582.1]
GTnc (1): MUA72_10330 [UXR61550.1]
CE9 (1): MUA72_00920 (NagA) [UXR62053.1]
CBM40+GH33 (1): MUA72_07820 [UXR61086.1]
CBM50 (3): MUA72_06395 [UXR60820.1]; MUA72_01140 [UXR62094.1]; MUA72_00625 [UXR61996.1]
CBM50+CBM50 (1): MUA72_10540 [UXR63058.1]
CBM50+CBM50+CBM50+CBM50 (1): MUA72_11635 [UXR63072.1]